Organism: Aegilops tauschii
Source: PlantRegMap
Method: promoter scan with the factor's binding motif, no further support

Genes with the motif in their promoter (443):
EPlATAG00000000178, EPlATAG00000000189, EPlATAG00000000327, EPlATAG00000000489, EPlATAG00000000687, EPlATAG00000000756, EPlATAG00000000769, EPlATAG00000000833, EPlATAG00000001019, EPlATAG00000001131, EPlATAG00000001275, EPlATAG00000001490, EPlATAG00000001563, EPlATAG00000001578, EPlATAG00000001587, EPlATAG00000001680, EPlATAG00000001781, EPlATAG00000001810, EPlATAG00000002044, EPlATAG00000002315, EPlATAG00000002379, EPlATAG00000002717, EPlATAG00000002870, EPlATAG00000002996, EPlATAG00000010034,
EPlATAG00000010044, EPlATAG00000010078, EPlATAG00000010111, F775_00295, F775_00338, F775_00387, F775_00552, F775_00697, F775_00792, F775_01016, F775_01035, F775_01112, F775_01123, F775_01175, F775_01315, F775_01497, F775_01725, F775_01764, F775_01929, F775_02005, F775_02111, F775_02180, F775_02226, F775_02285, F775_02394,
F775_02407, F775_02427, F775_02591, F775_02776, F775_02845, F775_02869, F775_02943, F775_02975, F775_03054, F775_03126, F775_03179, F775_03195, F775_03240, F775_03270, F775_03291, F775_03489, F775_03523, F775_03636, F775_03674, F775_03747, F775_03754, F775_03787, F775_03792, F775_03976, F775_04048,
F775_04051, F775_04067, F775_04245, F775_04339, F775_04420, F775_04508, F775_04556, F775_04700, F775_04714, F775_04775, F775_04841, F775_04847, F775_04937, F775_04974, F775_05014, F775_05022, F775_05036, F775_05285, F775_05422, F775_05512, F775_05569, F775_05749, F775_05750, F775_05880, F775_05968,
F775_06151, F775_06388, F775_06435, F775_06465, F775_06524, F775_06594, F775_06645, F775_06730, F775_06779, F775_06911, F775_06956, F775_06978, F775_07026, F775_07032, F775_07150, F775_07157, F775_07160, F775_07164, F775_07253, F775_07362, F775_07534, F775_08029, F775_08031, F775_08237, F775_08254,
F775_08344, F775_08408, F775_08567, F775_08719, F775_08802, F775_09034, F775_09047, F775_09111, F775_09163, F775_09200, F775_09386, F775_09458, F775_09547, F775_09810, F775_10077, F775_10160, F775_10209, F775_10344, F775_10521, F775_10656, F775_10784, F775_10834, F775_10861, F775_10889, F775_11231,
F775_11256, F775_11348, F775_11461, F775_11500, F775_11562, F775_11603, F775_11636, F775_11701, F775_11955, F775_11987, F775_12003, F775_12080, F775_12132, F775_12397, F775_12515, F775_12688, F775_12709, F775_12801, F775_12815, F775_12832, F775_12840, F775_12877, F775_12884, F775_12901, F775_12929,
F775_13086, F775_13121, F775_13302, F775_13322, F775_13325, F775_13334, F775_13356, F775_13370, F775_13484, F775_13597, F775_13606, F775_13845, F775_14007, F775_14315, F775_14411, F775_14412, F775_14538, F775_14583, F775_14670, F775_14853, F775_14904, F775_15058, F775_15123, F775_15252, F775_15378,
F775_15380, F775_15539, F775_15590, F775_15594, F775_15697, F775_15845, F775_15875, F775_15920, F775_15959, F775_16120, F775_16328, F775_16416, F775_16521, F775_16545, F775_16588, F775_16692, F775_16780, F775_16831, F775_16866, F775_16931, F775_16997, F775_17041, F775_17191, F775_17245, F775_17269,
F775_17356, F775_17368, F775_17378, F775_17490, F775_17539, F775_17586, F775_17588, F775_17607, F775_17714, F775_17760, F775_18020, F775_18126, F775_18148, F775_18525, F775_18529, F775_18537, F775_18597, F775_18683, F775_18781, F775_18804, F775_18985, F775_19123, F775_19126, F775_19168, F775_19232,
F775_19306, F775_19318, F775_19338, F775_19374, F775_19395, F775_19419, F775_19666, F775_19676, F775_19902, F775_19911, F775_20148, F775_20173, F775_20279, F775_20295, F775_20307, F775_20381, F775_20658, F775_20683, F775_20696, F775_20749, F775_20809, F775_20826, F775_20839, F775_20925, F775_21079,
F775_21093, F775_21150, F775_21174, F775_21234, F775_21242, F775_21314, F775_21328, F775_21463, F775_21585, F775_21600, F775_21748, F775_22020, F775_22075, F775_22157, F775_22342, F775_22372, F775_22481, F775_22498, F775_22517, F775_22622, F775_22780, F775_23127, F775_23147, F775_23170, F775_23190,
F775_23217, F775_23396, F775_23437, F775_23548, F775_23687, F775_23744, F775_23809, F775_23815, F775_23955, F775_24006, F775_24080, F775_24224, F775_24444, F775_24562, F775_24662, F775_24674, F775_24714, F775_25001, F775_25057, F775_25176, F775_25296, F775_25313, F775_25329, F775_25334, F775_25339,
F775_25352, F775_25406, F775_25440, F775_25474, F775_25512, F775_25528, F775_25559, F775_25767, F775_25991, F775_26259, F775_26291, F775_26322, F775_26386, F775_26489, F775_26526, F775_26625, F775_26631, F775_26647, F775_26907, F775_27108, F775_27162, F775_27197, F775_27531, F775_27610, F775_27635,
F775_27646, F775_27791, F775_27794, F775_27887, F775_27950, F775_27960, F775_28091, F775_28100, F775_28107, F775_28311, F775_28328, F775_28366, F775_28399, F775_28419, F775_28429, F775_28434, F775_28562, F775_28570, F775_28643, F775_28663, F775_28938, F775_28952, F775_29153, F775_29230, F775_29329,
F775_29356, F775_29677, F775_29958, F775_30130, F775_30133, F775_30145, F775_30305, F775_30358, F775_30374, F775_30392, F775_30404, F775_30548, F775_30558, F775_30590, F775_30943, F775_30974, F775_31186, F775_31291, F775_31594, F775_31756, F775_31802, F775_31830, F775_31844, F775_31867, F775_31966,
F775_32039, F775_32111, F775_32218, F775_32246, F775_32254, F775_32395, F775_32413, F775_32538, F775_32645, F775_32716, F775_32794, F775_32857, F775_32907, F775_32966, F775_33127, F775_33270, F775_42321, F775_42378, F775_42546, F775_42560, F775_42663, F775_42665, F775_42793, F775_42997, F775_43120,
F775_43386, F775_43609, F775_43625, F775_43804, F775_52132, F775_52142, F775_52309, F775_52337, F775_52349, F775_52363, F775_52405, F775_52471, F775_52526, F775_52539, F775_52553, F775_52569, F775_52606, F775_52620

Regulon: F775_19032 targets
